Pathway: Riboflavin metabolism - Candidatus Pseudomonas adelgestsugas
KEGG pathway pade00740
Organism: Candidatus Pseudomonas adelgestsugas (Prokaryotes > Bacteria > other Gammaproteobacteria > Pseudomonas)
Projected from a reference pathway through KEGG orthologs, so not all of it need apply to this organism.
Class: Metabolism > Metabolism of cofactors and vitamins

Reactions:
GTP => 2,5-Diamino-6-(5-phospho-D-ribosylamino)pyrimidin-4(3H)-one. GTP + 4 H2O <=> Formate + 2,5-Diamino-6-(5-phospho-D-ribosylamino)pyrimidin-4(3H)-one + 2 Orthophosphate (R00425, EC 3.5.4.25). Catalysed by GTP cyclohydrolase II: ribA (C3B55_00315).
2,5-Diamino-6-(5-phospho-D-ribosylamino)pyrimidin-4(3H)-one => 5-Amino-6-(5'-phosphoribosylamino)uracil. 2,5-Diamino-6-(5-phospho-D-ribosylamino)pyrimidin-4(3H)-one + H2O <=> 5-Amino-6-(5'-phosphoribosylamino)uracil + Ammonia (R03459, EC 3.5.4.26). Catalysed by diaminohydroxyphosphoribosylaminopyrimidine deaminase / 5-amino-6-(5-phosphoribosylamino)uracil reductase: ribD (C3B55_00311).
5-Amino-6-(5'-phosphoribosylamino)uracil => 5-Amino-6-(5'-phospho-D-ribitylamino)uracil. 5-Amino-6-(5'-phospho-D-ribitylamino)uracil + NADP+ <=> 5-Amino-6-(5'-phosphoribosylamino)uracil + NADPH + H+ (R03458, EC 1.1.1.193). Catalysed by diaminohydroxyphosphoribosylaminopyrimidine deaminase / 5-amino-6-(5-phosphoribosylamino)uracil reductase: ribD.
5-Amino-6-(1-D-ribitylamino)uracil + L-3,4-Dihydroxybutan-2-one 4-phosphate => 6,7-Dimethyl-8-(D-ribityl)lumazine. 5-Amino-6-(1-D-ribitylamino)uracil + L-3,4-Dihydroxybutan-2-one 4-phosphate <=> 6,7-Dimethyl-8-(D-ribityl)lumazine + 2 H2O + Orthophosphate (R04457, EC 2.5.1.78). Catalysed by 6,7-dimethyl-8-ribityllumazine synthase: ribH2 (C3B55_00893).
6,7-Dimethyl-8-(D-ribityl)lumazine => Riboflavin. 2 6,7-Dimethyl-8-(D-ribityl)lumazine <=> Riboflavin + 5-Amino-6-(1-D-ribitylamino)uracil (R00066, EC 2.5.1.9). Catalysed by riboflavin synthase: ribE (C3B55_00312).
Riboflavin => FMN. ATP + Riboflavin <=> ADP + FMN (R00549, EC 2.7.1.26). Catalysed by riboflavin kinase / FMN adenylyltransferase: ribF (C3B55_00419).
FMN => FAD. ATP + FMN <=> Diphosphate + FAD (R00161, EC 2.7.7.2). Catalysed by riboflavin kinase / FMN adenylyltransferase: ribF.
Dimethylallyl phosphate + Reduced FMN => Prenylated FMNH2. Dimethylallyl phosphate + Reduced FMN <=> Prenylated FMNH2 + Orthophosphate (R11225, EC 2.5.1.129). Catalysed by flavin prenyltransferase: C3B55_00321.

Compounds on the reference map, across all species:
FAD; GTP; FMN; D-Ribulose 5-phosphate; Dimethylallyl diphosphate; Riboflavin; Ribitol; Reduced riboflavin; 5-Amino-6-(5'-phosphoribosylamino)uracil; 2,5-Diamino-6-(5-phospho-D-ribosylamino)pyrimidin-4(3H)-one; FADH2; Prenol; Lumichrome; Reduced FMN; Dimethylbenzimidazole; 6,7-Dimethyl-8-(D-ribityl)lumazine; 5-Amino-6-(5'-phospho-D-ribitylamino)uracil; 5-Amino-6-(1-D-ribitylamino)uracil; 7-Hydroxy-6-methyl-8-ribityllumazine; L-3,4-Dihydroxybutan-2-one 4-phosphate; 2-Amino-5-formylamino-6-(5-phospho-D-ribosylamino)pyrimidin-4(3H)-one; 2,5-Diamino-6-(5-phospho-D-ribitylamino)pyrimidin-4(3H)-one; Dimethylallyl phosphate; Prenylated FMNH2

Related pathways:
Pentose phosphate pathway; Pentose and glucuronate interconversions; Purine metabolism; Porphyrin metabolism; Terpenoid backbone biosynthesis
